nitrate reduction II (assimilatory)

Organism: Zea mays Oh7B
Source: MaizeGDB_E2P2_Oh7B E2P2 pathway table (computationally predicted pathway/genome database)

Identifier: PWY-381
Synonyms: nitrate assimilation
Pathway class: Nitrate Reduction
Evidence in the reference record: computational

Summary (from the reference record of this pathway):
In plants, nitrate is an important source of nitrogen. Nitrate assimilation begins with the uptake of nitrate from the soil by the root. Root epidermal and cortical cells are the first to actively transport nitrate into their cytosols. Nitrate then crosses the endodermis of the root and is released into the xylem. After long distance transport up the xylem, nitrate is again actively transported into the cells of the leaf. Once in the cell, nitrate can be stored in the vacuole (due to toxicity) or reduced to nitrite by the enzyme nitrate reductase (NR). Nitrite is transported into the chloroplast, where it is reduced to ammonia by nitrite reductase (NiR). The final step of the pathway is the incorporation of ammonia into glutamine by glutamine synthetase.

Reaction steps:
1. H+ + nitrate + NADH => nitrite + H2O + NAD+ (EC 1.7.1.1; NITRATE-REDUCTASE-NADH-RXN)
   enzyme: nitrate reductase (NADH), encoded by Zm00038ab038970, Zm00038ab040980, Zm00038ab178800, Zm00038ab250390
2. nitrite + 6 reduced ferredoxin [iron-sulfur] cluster + 8 H+ => ammonium + 2 H2O + 6 oxidized ferredoxin [iron-sulfur] cluster (EC 1.7.7.1; FERREDOXIN--NITRITE-REDUCTASE-RXN)
   enzyme: ferredoxin--nitrite reductase, encoded by Zm00038ab196030, Zm00038ab196720, Zm00038ab260930, Zm00038ab319110
3. ammonium + L-glutamate + ATP => H+ + L-glutamine + ADP + phosphate (EC 6.3.1.2; GLUTAMINESYN-RXN)
   enzyme: glutamine synthetase, encoded by Zm00038ab009460, Zm00038ab048510, Zm00038ab056660, Zm00038ab193290, Zm00038ab258800, Zm00038ab309680, Zm00038ab416470, Zm00038ab443350

Genes (16): Zm00038ab038970, Zm00038ab040980, Zm00038ab178800, Zm00038ab250390, Zm00038ab196030, Zm00038ab196720, Zm00038ab260930, Zm00038ab319110, Zm00038ab009460, Zm00038ab048510, Zm00038ab056660, Zm00038ab193290, Zm00038ab258800, Zm00038ab309680, Zm00038ab416470, Zm00038ab443350
